XMP biosynthesis via de novo pathway in Rahnella sikkimica

Class: Purine metabolism. Proteins placed by automatic annotation (unreviewed entries).

Sub-pathway: XMP from IMP
Step 1 of 1: IMP dehydrogenase (EC 1.1.1.205). Genes: guaB (BV494_00550, A0A2L1UKQ0)
  IMP + NAD(+) + H2O = XMP + NADH + H(+) [RHEA:11708]
